Hexose metabolism in Pseudomonas cerasi

Class: Carbohydrate metabolism. Proteins placed by automatic annotation (unreviewed entries).

Member: aldose 1-epimerase (EC 5.1.3.3). Genes: mro (PL963_02958, A0A193SQH5)
  alpha-D-glucose = beta-D-glucose [RHEA:10264]
